Organism: Lolium perenne
Source: MapMan bin assignment (PLAZA 5.0)

Genes assigned to this bin (1):
- V3.Lp_chr4_0G19190

MapMan bin: Photosynthesis > photophosphorylation > ATP synthase complex > membrane CF0 subcomplex > subunit b_
Identifier: 1.1.9.1.3
Parent bin: Photosynthesis > photophosphorylation > ATP synthase complex > membrane CF0 subcomplex
